A KEGG organism pathway
Organism: Vicugna pacos (alpaca) (Eukaryotes > Animals > Mammals > Artiodactyla)
Genes are placed on KEGG's reference pathway by orthology. The organism may not use every step.

[Interactions and regulation (reference wiring, genes placed by orthology)]
Key: -> activation, -| inhibition, => induced expression, =| repressed expression, --- binding, -+- dissociation, ..> indirect effect, -/- lost interaction, ... state change.
STK11 -> PRKAA1/PRKAA2
PRKAA1/PRKAA2 -> the complex of TSC2 + TSC1
the complex of TSC2 + TSC1 -| RHEB
RHEB -> the complex of RPTOR + MTOR + MLST8
the complex of RPTOR + MTOR + MLST8 -| EIF4EBP1 (phosphorylation)
EIF4EBP1 -| EIF4E/EIF4E1B/EIF4E2
AMP -> PRKAA1/PRKAA2
DDIT4 -> the complex of TSC2 + TSC1 (indirect effect)
MTOR -> RPS6KB1/RPS6KB2 (phosphorylation)
RPS6KB1/RPS6KB2 -> EIF4B; RPS6 (phosphorylation)
EGF group (EGF, TGFA, EREG, AREG, FGF1, FGF2, FGF17, FGF5, FGF7, FGF8, FGF20, FGF18, FGF10, FGF9, FGF3, FGF6, FGF4, FGF19, FGF21, FGF23, NGF, BDNF, NTF3, NTF4, INS, IGF1, IGF2, PDGFA, PDGFB, PDGFD, PDGFC, CSF1, KITLG, FLT3LG, VEGFA, VEGFB, PGF, VEGFD, VEGFC, HGF, ANGPT1, ANGPT2, ANGPT4, EFNA1, EFNA3, EFNA4, EFNA5, EFNA2, GDNF, PSPN, 102536251 [EFNA]) -> EGFR group (EGFR, ERBB2, ERBB3, ERBB4, FGFR1, FGFR2, FGFR3, FGFR4, NGFR, NTRK1, NTRK2, INSR, IGF1R, PDGFRA, PDGFRB, CSF1R, KIT, FLT3, FLT1, FLT4, KDR, MET, TEK, EPHA2, RET)
EGFR group -> GRB2; IRS1
GRB2 -> SOS2/SOS1
SOS2/SOS1 -> HRAS/KRAS/NRAS
HRAS/KRAS/NRAS -> RAF1; PIK3CD group (PIK3CD, PIK3CB, PIK3CA, PIK3R1, PIK3R3, PIK3R2)
RAF1 -> MAP2K1/MAP2K2 (phosphorylation)
MAP2K1/MAP2K2 -> MAPK1/MAPK3 (phosphorylation)
PIK3CD group -> Phosphatidylinositol-3,4,5-trisphosphate
Phosphatidylinositol-3,4,5-trisphosphate -> PDPK1; AKT1/AKT3/AKT2
PDPK1 -> RPS6KB1/RPS6KB2; PRKCA; PKN1/PKN2/PKN3; SGK1 group (SGK1, SGK2, SGK3, 107033172 [SGK1]); AKT1/AKT3/AKT2 (phosphorylation)
AKT1/AKT3/AKT2 -> NOS3; CREB1 group (CREB1, ATF2, ATF4, CREB3L3, CREB3L4, CREB3L1, CREB3, CREB3L2, CREB5, ATF6B); IKBKG/CHUK/IKBKB; MDM2 (phosphorylation)
AKT1/AKT3/AKT2 -| RAF1; GSK3B; CDKN1A; CDKN1B; FOXO3; BAD; CASP9; the complex of TSC2 + TSC1; NR4A1 (phosphorylation)
AKT1/AKT3/AKT2 is linked to BRCA1 (relation type not given)
GSK3B -| GYS2/GYS1; MYC; CCND1 (phosphorylation)
CDKN1B -| the complex of CDK2/CDK4/CDK6 + CCND1 group (CCND1, CCND2, CCND3, CCNE1, CCNE2)
CDKN1A -| the complex of CDK2/CDK4/CDK6 + CCND1 group
BAD -| BCL2L1; BCL2
FOXO3 => CDKN1B; RBL2; PCK1/PCK2; G6PC2/G6PC1/G6PC3; FASLG; BCL2L11
NR4A1 -| RXRA; BCL2
IKBKG/CHUK/IKBKB -> NFKB1/RELA (indirect effect)
NFKB1/RELA => BCL2L1; MYB
CREB1 group => BCL2; MCL1
MDM2 -| TP53
IRS1 -> PIK3CD group
TLR2/TLR4 -> RAC1
RAC1 -> PIK3CD group
PPP2CB group (PPP2CB, PPP2CA, PPP2R1A, PPP2R1B, PPP2R2B, PPP2R2A, PPP2R2C, PPP2R3A, PPP2R3B, PPP2R3C, PPP2R5C, PPP2R5E, PPP2R5A, PPP2R5D, PPP2R5B) -| AKT1/AKT3/AKT2 (dephosphorylation)
GH1 group (GH1, PRL, OSM, IL2, IL6, IL4, IL7, IFNB1, EPO, CSF3, 102539757 [IFNA], 102540000 [IFNA], 102544554 [IFNA], 116280218 [IFNA]) -> the complex of GHR group (GHR, PRLR, OSMR, IL2RA, IL2RB, IL2RG, IL3RA, IL6R, IL4R, IL7R, IFNAR1, IFNAR2, EPOR, CSF3R) + JAK1/JAK2/JAK3
the complex of CD19 + PIK3AP1 -> PIK3CD group
SYK -> CD19 (phosphorylation)
JAK1/JAK2/JAK3 -> PIK3CD group
THEM4 -| AKT1/AKT3/AKT2
VWF group (VWF, THBS1, THBS2, THBS4, COMP, THBS3, LAMC1, LAMB1, LAMA2, LAMA1, FN1, COL1A1, COL1A2, COL2A1, COL4A5, COL4A6, COL4A1, COL4A3, COL4A4, COL6A3, COL6A1, COL6A2, COL6A5, COL9A3, COL9A2, COL9A1, LAMA5, LAMA3, LAMA4, LAMB2, LAMB3, LAMB4, LAMC2, LAMC3, CHAD, RELN, SPP1, VTN, TNXB, TNC, TNR, TNN, IBSP, 102545896 [COL6A]) -> the complex of ITGA2B group (ITGA2B, ITGA1, ITGA2, ITGA3, ITGA4, ITGA5, ITGA6, ITGAV, ITGA7, ITGA8, ITGA9, ITGA10, ITGA11, 102531775 [ITGA7]) + ITGB1 group (ITGB1, ITGB3, ITGB4, ITGB5, ITGB6, ITGB7, ITGB8) + PTK2
PTK2 -> PIK3CD group
MAGI1/MAGI2 -> PTEN
PTEN -| Phosphatidylinositol-3,4,5-trisphosphate (dephosphorylation)
the complex of HSP90AA1/HSP90AB1/HSP90B1 + CDC37 -> AKT1/AKT3/AKT2
CRTC2 -> AKT1/AKT3/AKT2 (phosphorylation)
PHLPP1/PHLPP2 -| AKT1/AKT3/AKT2 (dephosphorylation)
TCL1B -> AKT1/AKT3/AKT2
YWHAB group (YWHAB, YWHAZ, YWHAQ, YWHAE, YWHAG, YWHAH) -| FOXO3; BAD
the complex of GNB1 group (GNB1, GNB2, GNB3, GNB4, GNB5, GNG2, GNG3, GNG4, GNG5, GNG10, GNG11, GNG12, GNG14, GNG13, GNGT1, GNGT2) + F2R group (F2R, CHRM1, CHRM2, LPAR1, LPAR2, LPAR3, LPAR4, LPAR5, LPAR6) -> PIK3CG/PIK3R6/PIK3R5
PIK3CG/PIK3R6/PIK3R5 -> Phosphatidylinositol-3,4,5-trisphosphate

[Genes]
GYS2 (102524906): glycogen [starch] synthase, liver isoform X1 [K00693; EC 2.4.1.11]
GYS1 (102542710): glycogen [starch] synthase, muscle isoform X1 [K00693; EC 2.4.1.11]
PIK3CD (102524821): phosphatidylinositol 4,5-bisphosphate 3-kinase catalytic subunit delta isoform [K00922; EC 2.7.1.153]
PIK3CB (102540289): phosphatidylinositol 4,5-bisphosphate 3-kinase catalytic subunit beta isoform [K00922; EC 2.7.1.153]
PIK3CA (102543068): phosphatidylinositol 4,5-bisphosphate 3-kinase catalytic subunit alpha isoform [K00922; EC 2.7.1.153]
G6PC2 (102528591): glucose-6-phosphatase 2 [K01084; EC 3.1.3.9]
G6PC1 (102534045): glucose-6-phosphatase isoform X1 [K01084; EC 3.1.3.9]
G6PC3 (102540300): glucose-6-phosphatase 3 isoform X1 [K01084; EC 3.1.3.9]
PTEN (102530539): phosphatidylinositol 3,4,5-trisphosphate 3-phosphatase and dual-specificity protein phosphatase PTEN [K01110; EC 3.1.3.16, 3.1.3.48, 3.1.3.67]
PCK1 (102526906): LOW QUALITY PROTEIN: phosphoenolpyruvate carboxykinase, cytosolic [GTP] [K01596; EC 4.1.1.32]
PCK2 (102537193): phosphoenolpyruvate carboxykinase [GTP], mitochondrial [K01596; EC 4.1.1.32]
CDK4 (102532580): cyclin-dependent kinase 4 isoform X1 [K02089; EC 2.7.11.22]
CDK6 (102538603): cyclin-dependent kinase 6 [K02091; EC 2.7.11.22]
BAD (102538813): bcl2-associated agonist of cell death isoform X2 [K02158]
BCL2 (102538080): apoptosis regulator Bcl-2 [K02161]
CDK2 (102539563): cyclin-dependent kinase 2 isoform X1 [K02206; EC 2.7.11.22]
MCL1 (102543191): myeloid leukemia cell differntiation protein MCL-1 [K02539]
NFKB1 (102532161): nuclear factor NF-kappa-B p105 subunit isoform X1 [K02580]
NGF (102536531): beta-nerve growth factor isoform X1 [K02582]
NGFR (102525766): tumor necrosis factor receptor superfamily member 16 [K02583]
PIK3R1 (102532395): phosphatidylinositol 3-kinase regulatory subunit alpha isoform X1 [K02649]
PIK3R3 (102536225): phosphoinositide-3-kinase regulatory subunit alpha/beta/delta [K02649]
PIK3R2 (102536302): phosphatidylinositol 3-kinase regulatory subunit beta [K02649]
PRKCA (102541926): protein kinase C alpha type isoform X2 [K02677; EC 2.7.11.13]
HRAS (102525363): GTPase HRas isoform X1 [K02833]
RPS6 (102541636): small subunit ribosomal protein S6e [K02991]
GSK3B (102539918): glycogen synthase kinase-3 beta isoform X1 [K03083; EC 2.7.11.26]
SOS2 (102541429): son of sevenless homolog 2 [K03099]
SOS1 (102543818): son of sevenless homolog 1 isoform X1 [K03099]
NTRK1 (102543920): high affinity nerve growth factor receptor [K03176; EC 2.7.10.1]
EIF4B (102536486): translation initiation factor 4B [K03258]
EIF4E (102529862): translation initiation factor 4E [K03259]
EIF4E1B (102533224): translation initiation factor 4E [K03259]
EIF4E2 (102533347): translation initiation factor 4E [K03259]
PPP2R1A (102543888): serine/threonine-protein phosphatase 2A 65 kDa regulatory subunit A alpha isoform isoform X2 [K03456]
PPP2R1B (102545534): serine/threonine-protein phosphatase 2A 65 kDa regulatory subunit A beta isoform [K03456]
VWF (102543814): LOW QUALITY PROTEIN: von Willebrand factor [K03900]
F2R (102544814): proteinase-activated receptor 1 [K03914]
HSP90AA1 (102528380): heat shock protein HSP 90-alpha isoform X1 [K04079]
HSP90AB1 (102534574): heat shock protein HSP 90-beta [K04079]
CHRM1 (102534636): muscarinic acetylcholine receptor M1 [K04129]
CHRM2 (102543989): muscarinic acetylcholine receptor M2 [K04130]
LPAR6 (102545538): lysophosphatidic acid receptor 6 [K04273]
LPAR4 (102539962): lysophosphatidic acid receptor 4 [K04275]
LPAR1 (102537432): lysophosphatidic acid receptor 1 isoform X1 [K04289]
LPAR2 (102525980): lysophosphatidic acid receptor 2 isoform X1 [K04291]
LPAR3 (102535339): lysophosphatidic acid receptor 3 [K04294]
GNG12 (107033627): guanine nucleotide-binding protein G(I)/G(S)/G(O) subunit gamma-12 [K04347]
GNG14 (107033717): putative guanine nucleotide-binding protein G(I)/G(S)/G(O) subunit gamma-14 [K04347]
PPP2R2B (102531046): serine/threonine-protein phosphatase 2A 55 kDa regulatory subunit B beta isoform isoform X2 [K04354]
PPP2R2A (102538057): serine/threonine-protein phosphatase 2A 55 kDa regulatory subunit B alpha isoform isoform X2 [K04354]
PPP2R2C (102544198): protein phosphatase 2, regulatory subunit B, gamma [K04354]
BDNF (102532564): LOW QUALITY PROTEIN: brain-derived neurotrophic factor [K04355]
NTF3 (102545739): neurotrophin-3 isoform X4 [K04356]
EGF (102537002): pro-epidermal growth factor isoform X1 [K04357]
FGF17 (102526357): fibroblast growth factor 17 isoform X1 [K04358]
FGF5 (102526479): LOW QUALITY PROTEIN: fibroblast growth factor 5 [K04358]
FGF7 (102526553): fibroblast growth factor 7 isoform X1 [K04358]
FGF8 (102529965): fibroblast growth factor 8 [K04358]
FGF20 (102532219): fibroblast growth factor 20 [K04358]
FGF18 (102537184): fibroblast growth factor 18 [K04358]
FGF10 (102540242): fibroblast growth factor 10 [K04358]
FGF9 (102540933): fibroblast growth factor 9 [K04358]
FGF3 (102541492): fibroblast growth factor 3 [K04358]
FGF6 (102544431): fibroblast growth factor 6 [K04358]
FGF4 (116285447): LOW QUALITY PROTEIN: fibroblast growth factor 4 [K04358]
PDGFA (102532201): platelet-derived growth factor subunit A isoform X1 [K04359]
NTRK2 (102536840): BDNF/NT-3 growth factors receptor isoform X1 [K04360; EC 2.7.10.1]
EGFR (102538051): LOW QUALITY PROTEIN: epidermal growth factor receptor [K04361; EC 2.7.10.1]
FGFR1 (102531272): fibroblast growth factor receptor 1 isoform X3 [K04362; EC 2.7.10.1]
PDGFRA (102528303): platelet-derived growth factor receptor alpha [K04363; EC 2.7.10.1]
GRB2 (102532895): growth factor receptor-bound protein 2 [K04364]
RAF1 (102543308): RAF proto-oncogene serine/threonine-protein kinase isoform X1 [K04366; EC 2.7.11.1]
MAP2K1 (102530118): dual specificity mitogen-activated protein kinase kinase 1 [K04368; EC 2.7.12.2]
MAP2K2 (102534668): dual specificity mitogen-activated protein kinase kinase 2 [K04369; EC 2.7.12.2]
MAPK1 (102528720): mitogen-activated protein kinase 1 [K04371; EC 2.7.11.24]
MAPK3 (102536713): mitogen-activated protein kinase 3 [K04371; EC 2.7.11.24]
ATF4 (102531881): cyclic AMP-dependent transcription factor ATF-4 [K04374]
MYC (102541072): myc proto-oncogene protein [K04377]
PPP2CB (102536954): serine/threonine-protein phosphatase 2A catalytic subunit beta isoform [K04382; EC 3.1.3.16]
PPP2CA (102537087): serine/threonine-protein phosphatase 2A catalytic subunit alpha isoform [K04382; EC 3.1.3.16]
FASLG (102536116): tumor necrosis factor ligand superfamily member 6 [K04389]
RAC1 (102543993): ras-related C3 botulinum toxin substrate 1 isoform X1 [K04392]
CASP9 (116282869): caspase-9-like [K04399; EC 3.4.22.62]
JAK2 (102544515): tyrosine-protein kinase JAK2 [K04447; EC 2.7.10.2]
ATF2 (102542128): cyclic AMP-dependent transcription factor ATF-2 isoform X1 [K04450]
TP53 (102530959): cellular tumor antigen p53 [K04451]
AKT1 (102526860): RAC-alpha serine/threonine-protein kinase isoform X1 [K04456; EC 2.7.11.1]
AKT3 (102542031): RAC-gamma serine/threonine-protein kinase isoform X1 [K04456; EC 2.7.11.1]
AKT2 (102546009): RAC-beta serine/threonine-protein kinase isoform X1 [K04456; EC 2.7.11.1]
NR4A1 (102529736): nuclear receptor subfamily 4 group A member 1 [K04465]
CHUK (102534431): LOW QUALITY PROTEIN: inhibitor of nuclear factor kappa-B kinase subunit alpha [K04467; EC 2.7.11.10]
CCND1 (102529872): G1/S-specific cyclin-D1 [K04503]
INS (116285510): insulin [K04526]
INSR (102544508): insulin receptor isoform X3 [K04527; EC 2.7.10.1]
GNB1 (102537006): guanine nucleotide-binding protein G(I)/G(S)/G(T) subunit beta-1 [K04536]
GNB2 (102534586): guanine nucleotide-binding protein G(I)/G(S)/G(T) subunit beta-2 [K04537]
GNB4 (102544072): guanine nucleotide-binding protein subunit beta-4 [K04538]
GNB5 (102533271): guanine nucleotide-binding protein subunit beta-5 isoform X1 [K04539]
GNG3 (102538024): guanine nucleotide-binding protein G(I)/G(S)/G(O) subunit gamma-3 [K04540]
GNG4 (102545167): guanine nucleotide-binding protein G(I)/G(S)/G(O) subunit gamma-4 [K04541]
GNG5 (102526370): guanine nucleotide-binding protein G(I)/G(S)/G(O) subunit gamma-5 [K04542]
GNG10 (116280345): guanine nucleotide-binding protein G(I)/G(S)/G(O) subunit gamma-10 [K04545]
GNG11 (102536904): guanine nucleotide-binding protein G(I)/G(S)/G(O) subunit gamma-11 [K04546]
GNG13 (102538587): guanine nucleotide-binding protein G(I)/G(S)/G(O) subunit gamma-13 [K04547]
GNGT1 (102537146): guanine nucleotide-binding protein G(T) subunit gamma-T1 [K04548]
GNGT2 (107034536): guanine nucleotide-binding protein G(I)/G(S)/G(O) subunit gamma-T2 isoform X1 [K04549]
BCL2L1 (102530957): bcl-2-like protein 1 isoform X1 [K04570]
THBS2 (102526076): thrombospondin-2 [K04659]
THBS4 (102527341): thrombospondin-4 [K04659]
COMP (102531666): cartilage oligomeric matrix protein [K04659]
THBS3 (102544624): thrombospondin-3 isoform X1 [K04659]
RPS6KB1 (102538050): ribosomal protein S6 kinase beta-1 isoform X1 [K04688; EC 2.7.11.1]
RPS6KB2 (102544969): ribosomal protein S6 kinase beta-2 [K04688; EC 2.7.11.1]
RELA (102540197): transcription factor p65 isoform X1 [K04735]
IL3RA (102541233): interleukin-3 receptor subunit alpha isoform X1 [K04737]
IL6R (102528567): interleukin-6 receptor subunit alpha [K05055]
OSMR (102541888): oncostatin-M-specific receptor subunit beta isoform X1 [K05057]
CSF3R (102527508): granulocyte colony-stimulating factor receptor [K05061]
IL2RA (102543988): interleukin-2 receptor subunit alpha [K05068]
IL2RB (102526550): interleukin-2 receptor subunit beta isoform X1 [K05069]
IL2RG (102526609): cytokine receptor common subunit gamma [K05070]
IL4R (102529915): interleukin-4 receptor subunit alpha isoform X2 [K05071]
IL7R (102540191): interleukin-7 receptor subunit alpha isoform X1 [K05072]
EPOR (102535342): erythropoietin receptor [K05079]
GHR (102537399): growth hormone receptor isoform X1 [K05080]
PRLR (102539304): prolactin receptor [K05081]
ERBB2 (102539783): LOW QUALITY PROTEIN: receptor tyrosine-protein kinase erbB-2 [K05083; EC 2.7.10.1]
ERBB3 (102541044): receptor tyrosine-protein kinase erbB-3 isoform X1 [K05084; EC 2.7.10.1]
ERBB4 (102544772): receptor tyrosine-protein kinase erbB-4 isoform X1 [K05085; EC 2.7.10.1]
IGF1R (102535933): insulin-like growth factor 1 receptor [K05087; EC 2.7.10.1]
PDGFRB (102545129): platelet-derived growth factor receptor beta [K05089; EC 2.7.10.1]
CSF1R (102545389): LOW QUALITY PROTEIN: macrophage colony-stimulating factor 1 receptor [K05090; EC 2.7.10.1]
KIT (102528563): mast/stem cell growth factor receptor Kit isoform X4 [K05091; EC 2.7.10.1]
FLT3 (102530902): receptor-type tyrosine-protein kinase FLT3 [K05092; EC 2.7.10.1]
FGFR2 (102535372): fibroblast growth factor receptor 2 [K05093; EC 2.7.10.1]
FGFR3 (102531487): fibroblast growth factor receptor 3 isoform X6 [K05094; EC 2.7.10.1]
FGFR4 (102531088): fibroblast growth factor receptor 4 isoform X1 [K05095; EC 2.7.10.1]
FLT1 (102530642): vascular endothelial growth factor receptor 1 [K05096; EC 2.7.10.1]
FLT4 (102527355): LOW QUALITY PROTEIN: vascular endothelial growth factor receptor 3 [K05097; EC 2.7.10.1]
KDR (102537256): vascular endothelial growth factor receptor 2 [K05098; EC 2.7.10.1]
MET (102538354): hepatocyte growth factor receptor isoform X3 [K05099; EC 2.7.10.1]
EPHA2 (102539688): ephrin type-A receptor 2 [K05103; EC 2.7.10.1]
TEK (102536292): angiopoietin-1 receptor isoform X2 [K05121; EC 2.7.10.1]
RET (102542942): proto-oncogene tyrosine-protein kinase receptor Ret [K05126; EC 2.7.10.1]
IFNAR1 (102530410): interferon alpha/beta receptor 1 [K05130]
IFNAR2 (102525504): interferon alpha/beta receptor 2 isoform X1 [K05131]
IL6 (102529729): interleukin-6 [K05405]
102539757: interferon alpha-1-like [K05414]
102540000: interferon alpha-6-like [K05414]
102544554: interferon alpha-1-like [K05414]
116280218: interferon alpha-1-like [K05414]
IFNB1 (102540243): interferon beta [K05415]
OSM (102542579): oncostatin M [K05418]
CSF3 (102543092): granulocyte colony-stimulating factor [K05423]
IL2 (102532988): interleukin-2 [K05429]
IL4 (102541329): interleukin-4 [K05430]
IL7 (102537288): interleukin 7 [K05431]
EPO (102535321): erythropoietin [K05437]
GH1 (102537102): somatotropin precursor [K05438]
PRL (102543013): prolactin precursor [K05439]
VEGFA (102536403): vascular endothelial growth factor A isoform X1 [K05448]
VEGFD (102525139): vascular endothelial growth factor D [K05449]
VEGFC (102543259): vascular endothelial growth factor C isoform X1 [K05449]
PDGFD (102539007): platelet-derived growth factor D isoform X1 [K05450]
PDGFC (102541506): platelet-derived growth factor C isoform X1 [K05450]
GDNF (102532449): glial cell line-derived neurotrophic factor isoform X1 [K05452]
CSF1 (102528464): macrophage colony-stimulating factor 1 isoform X1 [K05453]
FLT3LG (102537904): fms-related tyrosine kinase 3 ligand isoform X2 [K05454]
IGF1 (102527219): insulin-like growth factor I isoform X1 [K05459]
HGF (102532383): hepatocyte growth factor [K05460]
KITLG (102546113): kit ligand isoform X1 [K05461]
EFNA1 (102525976): ephrin-A1 isoform X1 [K05462]
EFNA3 (102526222): ephrin-A3 [K05462]
EFNA4 (102526483): ephrin-A4 isoform X1 [K05462]
EFNA5 (102532195): ephrin-A5 isoform X3 [K05462]
102536251: ephrin-A2 [K05462]
EFNA2 (116278622): ephrin-A2 [K05462]
ANGPT1 (102525959): angiopoietin-1 isoform X1 [K05465]
ANGPT2 (102537175): angiopoietin-2 isoform X1 [K05466]
ANGPT4 (102533672): angiopoietin-4 [K05467]
MAGI2 (102543939): atrophin-1 interacting protein 1 [K05629]
MAGI1 (102530819): membrane-associated guanylate kinase, WW and PDZ domain-containing protein 1 isoform X10 [K05631]
LAMC1 (102539363): laminin, gamma 1 [K05635]
LAMB1 (102540771): laminin, beta 1 [K05636]
LAMA2 (102533633): laminin, alpha 1/2 [K05637]
LAMA1 (102539689): laminin, alpha 1/2 [K05637]
FN1 (102530383): fibronectin isoform X1 [K05717]
ITGB1 (102541402): integrin beta-1 isoform X2 [K05719]
PTK2 (102530388): focal adhesion kinase 1 isoform X1 [K05725; EC 2.7.10.2]
SYK (102539951): tyrosine-protein kinase SYK isoform X1 [K05855; EC 2.7.10.2]
CREB1 (102531048): cyclic AMP-responsive element-binding protein 1 isoform X1 [K05870]
PKN1 (102527451): serine/threonine-protein kinase N1 isoform X5 [K06071; EC 2.7.11.13]
COL1A1 (102529561): LOW QUALITY PROTEIN: collagen alpha-1(I) chain [K06236]
COL1A2 (102536258): collagen alpha-2(I) chain [K06236]
COL4A5 (102526748): collagen alpha-5(IV) chain isoform X2 [K06237]
COL4A6 (102529192): collagen alpha-6(IV) chain [K06237]
COL4A1 (102541536): collagen alpha-1(IV) chain [K06237]
COL4A3 (102542077): collagen alpha-3(IV) chain isoform X3 [K06237]
COL4A4 (102542321): LOW QUALITY PROTEIN: collagen alpha-4(IV) chain [K06237]
COL6A3 (102526717): collagen alpha-3(VI) chain isoform X1 [K06238]
COL6A1 (102527214): LOW QUALITY PROTEIN: collagen alpha-1(VI) chain [K06238]
COL6A2 (102529492): collagen alpha-2(VI) chain isoform X1 [K06238]
COL6A5 (102545644): LOW QUALITY PROTEIN: collagen alpha-5(VI) chain [K06238]
102545896: LOW QUALITY PROTEIN: collagen alpha-4(VI) chain-like [K06238]
LAMA5 (102529161): laminin, alpha 3/5 [K06240]
LAMA3 (102534754): laminin, alpha 3/5 [K06240]
LAMA4 (102539668): laminin, alpha 4 [K06241]
LAMB2 (102531967): laminin, beta 2 [K06243]
LAMB3 (102545608): laminin, beta 3 [K06244]
LAMB4 (102536540): laminin, beta 4 [K06245]
LAMC2 (102539118): laminin, gamma 2 [K06246]
LAMC3 (102530944): laminin, gamma 3 [K06247]
CHAD (102543108): chondroadherin [K06248]
RELN (102534043): reelin [K06249; EC 3.4.21.-]
SPP1 (102536030): secreted phosphoprotein 1 [K06250]
VTN (102532207): vitronectin [K06251]
TNXB (102526596): tenascin [K06252]
TNC (102527324): tenascin [K06252]
TNR (102527432): tenascin [K06252]
TNN (102543184): tenascin [K06252]
IBSP (102537343): integrin binding sialoprotein [K06253]
PDPK1 (102528174): 3-phosphoinositide-dependent protein kinase 1 isoform X1 [K06276; EC 2.7.11.1]
CD19 (102531839): B-lymphocyte antigen CD19 [K06465]
ITGA2B (102543852): integrin alpha-IIb [K06476]
ITGA1 (102544065): integrin alpha-1 isoform X2 [K06480]
ITGA2 (102537569): integrin alpha-2 [K06481]
ITGA3 (102528161): integrin alpha-3 isoform X1 [K06482]
ITGA4 (102539679): LOW QUALITY PROTEIN: integrin alpha-4 [K06483]
ITGA5 (102529838): integrin alpha-5 [K06484]
ITGA6 (102530310): integrin alpha-6 isoform X1 [K06485]
ITGAV (102538173): integrin alpha-V isoform X1 [K06487]
ITGB3 (102530771): integrin beta-3 [K06493]
ITGB4 (102534957): integrin beta-4 isoform X2 [K06525]
ITGA7 (102528676): integrin alpha-7 [K06583]
102531775: integrin alpha-7-like [K06583]
ITGA8 (102537125): integrin alpha 8 [K06584]
ITGA9 (102545003): integrin alpha 9 [K06585]
ITGA10 (102525476): integrin alpha 10 [K06586]
ITGA11 (107034244): integrin alpha 11 [K06587]
ITGB5 (102534459): integrin beta 5 [K06588]
ITGB6 (102540099): integrin beta-6 isoform X1 [K06589]
ITGB7 (102526013): integrin beta-7 [K06590]
ITGB8 (102537584): integrin beta-8 [K06591]
CDKN1B (102534959): cyclin-dependent kinase inhibitor 1B [K06624]
CDKN1A (102538980): cyclin-dependent kinase inhibitor 1 isoform X2 [K06625]
CCNE1 (102527596): G1/S-specific cyclin-E1 [K06626]
CCNE2 (102537154): G1/S-specific cyclin-E2 [K06626]
YWHAE (102539697): 14-3-3 protein epsilon isoform X1 [K06630]
MDM2 (102536736): E3 ubiquitin-protein ligase Mdm2 isoform X1 [K06643; EC 2.3.2.27]
PRKAA1 (102535416): 5'-AMP-activated protein kinase catalytic subunit alpha-1 [K07198; EC 2.7.11.31]
PRKAA2 (102539712): 5'-AMP-activated protein kinase catalytic subunit alpha-2 [K07198; EC 2.7.11.31]
MTOR (102529880): LOW QUALITY PROTEIN: serine/threonine-protein kinase mTOR [K07203; EC 2.7.11.1]
RPTOR (102525985): LOW QUALITY PROTEIN: regulatory-associated protein of mTOR [K07204]
EIF4EBP1 (102534065): eukaryotic translation initiation factor 4E-binding protein 1 [K07205]
TSC1 (102545424): hamartin isoform X1 [K07206]
TSC2 (102524933): LOW QUALITY PROTEIN: tuberin [K07207]
RHEB (102535181): GTP-binding protein Rheb [K07208]
IKBKB (102528824): inhibitor of nuclear factor kappa-B kinase subunit beta isoform X1 [K07209; EC 2.7.11.10]
IKBKG (102541871): NF-kappa-B essential modulator isoform X1 [K07210]
STK11 (102544676): serine/threonine-protein kinase STK11 isoform X1 [K07298; EC 2.7.11.1]
GNB3 (102530911): guanine nucleotide-binding protein G(I)/G(S)/G(T) subunit beta-3 isoform X2 [K07825]
GNG2 (102537024): guanine nucleotide-binding protein G(I)/G(S)/G(O) subunit gamma-2 [K07826]
KRAS (102529990): GTPase KRas isoform X2 [K07827]
NRAS (102534785): GTPase NRas [K07828]
COL9A3 (102527068): collagen type IX alpha [K08131]
COL9A2 (102535801): collagen type IX alpha [K08131]
COL9A1 (102536651): collagen type IX alpha [K08131]
MLST8 (102525929): target of rapamycin complex subunit LST8 [K08266]
DDIT4 (102532556): DNA-damage-inducible transcript 4 [K08270]
LPAR5 (102545139): lysophosphatidic acid receptor 5 [K08390]
RXRA (102540301): retinoic acid receptor RXR-alpha [K08524]
TGFA (102525265): protransforming growth factor alpha [K08774]
CREB5 (102540303): cyclic AMP-responsive element-binding protein 5 isoform X5 [K09047]
CREB3L3 (102534415): cyclic AMP-responsive element-binding protein 3-like protein 3 isoform X1 [K09048]
CREB3L4 (102534951): cyclic AMP-responsive element-binding protein 3-like protein 4 isoform X1 [K09048]
CREB3L1 (102538690): cyclic AMP-responsive element-binding protein 3-like protein 1 [K09048]
CREB3 (102541872): cyclic AMP-responsive element-binding protein 3 [K09048]
CREB3L2 (102544965): cyclic AMP-responsive element-binding protein 3-like protein 2 [K09048]
ATF6B (102530505): cyclic AMP-dependent transcription factor ATF-6 beta [K09049]
FOXO3 (102530369): LOW QUALITY PROTEIN: forkhead box protein O3 [K09408]
MYB (102543348): transcriptional activator Myb [K09420]
HSP90B1 (102525938): endoplasmin [K09487]
CDC37 (102529236): cell division cycle protein 37 [K09554]
AREG (102534368): amphiregulin [K09782]
EREG (102538529): proepiregulin [K09784]
CCND2 (102544159): G1/S-specific cyclin-D2 [K10151]
CCND3 (102526417): G1/S-specific cyclin-D3 isoform X1 [K10152]
TLR2 (102525227): toll-like receptor 2 [K10159]
TLR4 (102529688): toll-like receptor 4 isoform X1 [K10160]
BRCA1 (102532151): breast cancer type 1 susceptibility protein isoform X1 [K10605; EC 2.3.2.27]
JAK1 (102544505): tyrosine-protein kinase JAK1 [K11217; EC 2.7.10.2]
JAK3 (102537935): tyrosine-protein kinase JAK3 [K11218; EC 2.7.10.2]
PPP2R3A (102534388): serine/threonine-protein phosphatase 2A regulatory subunit B'' subunit alpha isoform X3 [K11583]
PPP2R3B (102540251): serine/threonine-protein phosphatase 2A regulatory subunit B'' subunit beta [K11583]
PPP2R3C (102542819): serine/threonine-protein phosphatase 2A regulatory subunit B'' subunit gamma isoform X1 [K11583]
PPP2R5C (102527762): serine/threonine-protein phosphatase 2A 56 kDa regulatory subunit gamma isoform isoform X2 [K11584]
PPP2R5E (102528266): serine/threonine-protein phosphatase 2A 56 kDa regulatory subunit epsilon isoform isoform X1 [K11584]
PPP2R5A (102530318): serine/threonine-protein phosphatase 2A 56 kDa regulatory subunit alpha isoform [K11584]
PPP2R5D (102541861): serine/threonine-protein phosphatase 2A 56 kDa regulatory subunit delta isoform [K11584]
PPP2R5B (102544732): LOW QUALITY PROTEIN: serine/threonine-protein phosphatase 2A 56 kDa regulatory subunit beta isoform [K11584]
PIK3AP1 (102524814): phosphoinositide 3-kinase adapter protein 1 [K12230]
NTF4 (102528888): neurotrophin-4 [K12457]
NOS3 (102536194): nitric oxide synthase, endothelial [K13242; EC 1.14.13.39]
SGK1 (102537028): serine/threonine-protein kinase Sgk1 isoform X1 [K13302; EC 2.7.11.1]
107033172: LOW QUALITY PROTEIN: serine/threonine-protein kinase Sgk1-like [K13302; EC 2.7.11.1]
SGK2 (102541449): serine/threonine-protein kinase Sgk2 [K13303; EC 2.7.11.1]
SGK3 (102531782): LOW QUALITY PROTEIN: serine/threonine-protein kinase Sgk3 [K13304; EC 2.7.11.1]
IGF2 (102532626): insulin-like growth factor II isoform X4 [K13769]
IRS1 (102533840): insulin receptor substrate 1 [K16172]
YWHAB (102535483): 14-3-3 protein beta/alpha [K16197]
YWHAZ (102535937): 14-3-3 protein zeta/delta [K16197]
YWHAQ (102543164): 14-3-3 protein theta [K16197]
YWHAG (102526770): 14-3-3 protein gamma [K16198]
YWHAH (102528598): 14-3-3 protein eta [K16198]
RBL2 (102527402): retinoblastoma-like protein 2 [K16332]
CRTC2 (102536035): CREB-regulated transcription coactivator 2 isoform X1 [K16333]
THEM4 (102536142): acyl-coenzyme A thioesterase THEM4 isoform X1 [K16339; EC 3.1.2.2]
PHLPP1 (102538351): PH domain leucine-rich repeat-containing protein phosphatase 1 [K16340; EC 3.1.3.16]
PHLPP2 (102541676): PH domain leucine-rich repeat-containing protein phosphatase 2 [K16340; EC 3.1.3.16]
BCL2L11 (102532351): bcl-2-like protein 11 isoform X1 [K16341]
TCL1B (102539692): T-cell leukemia/lymphoma 1B [K16836]
THBS1 (102539069): thrombospondin 1 [K16857]
VEGFB (102536226): vascular endothelial growth factor B isoform X1 [K16858]
PGF (102531220): placenta growth factor isoform X3 [K16859]
PDGFB (102530206): platelet-derived growth factor subunit B [K17386]
FGF1 (102536166): fibroblast growth factor 1 isoform X1 [K18496]
FGF2 (102536146): fibroblast growth factor 2 [K18497]
COL2A1 (102528862): collagen type II alpha [K19719]
PIK3CG (102538381): phosphatidylinositol 4,5-bisphosphate 3-kinase catalytic subunit gamma isoform isoform X2 [K21289; EC 2.7.1.153]
PIK3R6 (102529918): phosphoinositide-3-kinase regulatory subunit 5/6 [K21290]
PIK3R5 (102544745): phosphoinositide-3-kinase regulatory subunit 5/6 [K21290]
FGF23 (102542330): fibroblast growth factor 23 [K22428]
FGF21 (102545650): fibroblast growth factor 21 [K22429]
FGF19 (102540992): fibroblast growth factor 19 [K22603]
PKN2 (102544386): serine/threonine-protein kinase N2 [K23691; EC 2.7.11.13]
PKN3 (102539003): serine/threonine-protein kinase N3 isoform X1 [K23692; EC 2.7.11.13]
PSPN (116285110): persephin [K25416]

Name of this pathway: PI3K-Akt signaling pathway - Vicugna pacos (alpaca)
KEGG pathway vpc04151
Class: Environmental Information Processing > Signal transduction
